# Ihh
Organism: Mus musculus (translated from human by orthology)
Modification: phosphorylation
Evidence: text mining, prediction, high-throughput screens or automatic expansion of pathway diagrams; not curated as such by hand; the effect may be indirect
Protein name: Indian hedgehog protein

Proteins and sites reported downstream:
- Stat3: Tyr704 [REACH; PMID 25731682]; Tyr705 [REACH; PMID 25731682]